Organism: Salvia miltiorrhiza Bunge
Source: RedsageCyc enzyme list, placed on PMN pathways by enzyme name (computationally predicted pathway/genome database)

Reaction steps:
1. a ceramide + H2O => a sphingoid base + a fatty acid (EC 3.5.1.23)
   no enzyme is linked to this step in the database
2. a sphingoid base + ATP => a sphingoid 1-phosphate + ADP + H+ (EC 2.7.1.91)
   enzyme: sphingoid base kinase, encoded by SMIL_00014055, SMIL_00005940
3. a sphingoid 1-phosphate => O-phosphoethanolamine + an aldehyde
   no enzyme is linked to this step in the database

Genes (2): SMIL_00014055, SMIL_00005940

Pathway name: ceramide degradation

Identifier: PWY-6483
Pathway class: Fatty Acid and Lipid Degradation
Evidence in the reference record: computational

Summary (from the reference record of this pathway):
General Background Sphingolipids are ubiquitous cell components present in eukaryotes and bacteria. A sphingolipid molecule is typically composed of a long-chain base (LCB, also known as sphingoid base), an amide linked fatty acyl chain, and a polar head. Ceramides (without a polar head group), glycosylceramides, and glycosylinositolphosphoceramides (GIPCs) are the predominant plant sphingolipids. Sphingomyelin, with phosphocholine as the polar head group, is the major sphingolipid in animals. Yeast contains predominantly inositolphosphoceramides (reviewed in [PMID 20028469]. Some physiological roles of sphingolipids have been determined. Ceramides have been well known as inducers of programmed cell death in animal cells, and the same role was evidenced in plants (reviewed in [PMID 20028469]). In plants, GIPCs are involved in maintaining Golgi and ER integrity, in symbiosis, and function as GPI anchors for proteins (reviewed in [PMID 20028469]). Glycosylsphingolipids play roles in increasing plasma membrane stability, reducing ion permeability and pathogenesis. They were also implicated in chilling and freezing tolerance, as well as drought tolerance in plants (reviewed in [PMID 20028469]). Free LCBs (sphingoids) and phosphorylated LCBs (LCB-Ps, sphingoid 1-phosphates) were implicated as mediators of cellular responses. Like ceramides, LCBs were shown to promote programmed cell death in mammalian and plant cells. LCB-Ps were shown to be signaling intermediates in various cellular responses such as proliferation, differentiation, and cytoskeleton organization (reviewed in [PMID 20028469]). About This Pathway Ceramides are degraded by ceramidases. Ceramidases hydrolyze the N-acyl linkage between the long chain bases and the fatty acyl moieties. Ceramidases have been well characterized from human, yeast and a number of other organisms. The only characterized plant ceramidase is a rice ceramidase which however did not act with any of the predominant plant ceramides in vitro [PMID 18547394]. Expressing the rice ceramidase in a yeast mutant increased the yeast endogenous phytoceramide level, which indicated a reverse ceramidase activity of the rice enzyme. The in planta role of this plant ceramidase is unclear. Free long chain bases liberated from ceramides are further degraded into corresponding aldehydes and a phosphorylethanolamine via the intermediate long chain base 1-phosphates.
